RNA processing > ribonuclease activities > RNA-dependent RNase P complex > component RPP30/POP2
Triticum turgidum, MapMan bin assignment (PLAZA 5.0)

Identifier: 16.6.3.2
Parent bin: RNA processing > ribonuclease activities > RNA-dependent RNase P complex

Genes assigned to this bin (2):
- TRITD4Av1G140380
- TRITD4Bv1G060430
